Osteoporosis, Childhood- or Juvenile-Onset, with Developmental Delay
Mus musculus, Rat Genome Database disease ontology annotations

Characterized by evidence of osteopenia or osteoporosis, with recurrent fractures following minor trauma in some patients. Developmental delay is variable. Caused by heterozygous mutation in the COPB2 gene on chromosome 3q23.

Identifier: DOID:9001870
Synonyms: OPDD
Parent terms: is a osteoporosis; is a Developmental Disabilities
Evidence codes: ISO sequence orthology

Genes annotated directly (1):
- Copb2 (COPI coat complex subunit beta 2): ISO from OMIM; ISO from ClinVar PMID:25741868
